Organism: Physcomitrium patens
Source: MapMan bin assignment (MapMan 3, cosmoss V1.6)

Genes assigned to this bin (3):
- Pp1s143_109V6.1
- Pp1s108_187V6.1
- Pp1s303_55V6.1

MapMan bin: protein > aa activation > lysine-tRNA ligase
Identifier: 29.1.6
Parent bin: protein > aa activation
